Protein modification > phosphorylation > TKL protein kinase superfamily > MLK protein kinase families
Spirodela polyrhiza, MapMan bin assignment (MapMan store resource 545)

Identifier: 18.4.1.31
Parent bin: Protein modification > phosphorylation > TKL protein kinase superfamily
Child terms with annotated genes: Protein modification > phosphorylation > TKL protein kinase superfamily > MLK protein kinase families > protein kinase (MLK-I) (2); Protein modification > phosphorylation > TKL protein kinase superfamily > MLK protein kinase families > protein kinase (MLK-II) (1); Protein modification > phosphorylation > TKL protein kinase superfamily > MLK protein kinase families > protein kinase (MLK-PP2C) (1)

Protein modification > phosphorylation > TKL protein kinase superfamily > MLK protein kinase families > protein kinase (MLK-I) (2):
spipo14g0020900, spipo8g0045200

Protein modification > phosphorylation > TKL protein kinase superfamily > MLK protein kinase families > protein kinase (MLK-II) (1):
spipo25g0011100

Protein modification > phosphorylation > TKL protein kinase superfamily > MLK protein kinase families > protein kinase (MLK-PP2C) (1):
spipo18g0034200
